Organism: Trifolium pratense
Source: MapMan bin assignment (PLAZA 5.0)

Component (1):
TPR.G9706

Component (1):
TPR.G16081

MapMan bin: Protein translocation > peroxisome > importomer translocation system > receptor export system > Pex1-Pex6 subcomplex
Identifier: 23.4.1.5.1
Parent bin: Protein translocation > peroxisome > importomer translocation system > receptor export system
Child terms with annotated genes: Protein translocation > peroxisome > importomer translocation system > receptor export system > Pex1-Pex6 subcomplex > component Pex1 (1); Protein translocation > peroxisome > importomer translocation system > receptor export system > Pex1-Pex6 subcomplex > component Pex6 (1)
